One subsystem of EMBL GEMs Mycobacterium triviale DSM 44153, a genome-scale metabolic model of Mycobacterium triviale DSM 44153: 3 reactions.
The model file names no subsystems; reactions are grouped by the subsystem or pathway that their identifiers have in BiGG, VMH, KEGG or MetaCyc, so a group may be only a fragment of its pathway.

- Alpha-D-Galactose 1-phosphate + H+ + UTP <=> Diphosphate + UDPgalactose in the cytosol. Galactose 1 phosphate uridylyltransferase (EC 2.7.7.64), no gene assigned.
- H2O + Tryptophanyl-beta-D-glucuronide => D-Glucuronate + H+ + L-Tryptophan in the cytosol. Beta-glucuronidase (tryptophanyl), no gene assigned.
- L-Tryptophan + UDP-D-glucuronate <=> UDP + Tryptophanyl-beta-D-glucuronide in the cytosol. Glucuronosyltransferase (tryptophanyl), no gene assigned.

Subsystem: Galactose metabolism